L-proline biosynthesis in Georgenia thermotolerans

Class: Amino-acid biosynthesis. Proteins placed by automatic annotation (unreviewed entries).

Sub-pathway: L-glutamate 5-semialdehyde from L-glutamate
Step 1 of 2: glutamate 5-kinase (EC 2.7.2.11). Genes: proB (GB883_15040, A0A7J5ULM9)
  L-glutamate + ATP = L-glutamyl 5-phosphate + ADP [RHEA:14877]
Step 2 of 2: glutamate-5-semialdehyde dehydrogenase (EC 1.2.1.41). Genes: proA (GB883_14895, A0A7J5UMG7)
  L-glutamate 5-semialdehyde + phosphate + NADP(+) = L-glutamyl 5-phosphate + NADPH + H(+) [RHEA:19541]

Sub-pathway: L-proline from L-glutamate 5-semialdehyde
Step 1 of 1: pyrroline-5-carboxylate reductase (EC 1.5.1.2). Genes: proC (GB883_09630, A0A7J5UQ23)
  L-proline + NAD(+) = (S)-1-pyrroline-5-carboxylate + NADH + 2 H(+) [RHEA:14105]
  L-proline + NADP(+) = (S)-1-pyrroline-5-carboxylate + NADPH + 2 H(+) [RHEA:14109]

Not placed at a step:
Other members. Genes: rocD (GB883_13705, A0A7J5UN62)
